A KEGG organism pathway
Organism: Marinobacterium iners (Prokaryotes > Bacteria > other Gammaproteobacteria > Marinobacterium)
Derived from the reference map by orthology, which does not show that the pathway is active here.

Reaction sequence 1
1) L-Glutamate => gamma-L-Glutamyl-L-cysteine. ATP + L-Glutamate + L-Cysteine <=> ADP + Orthophosphate + gamma-L-Glutamyl-L-cysteine (R00894, EC 6.3.2.2). Catalysed by glutamate---cysteine ligase: CFI10_00795.
2) gamma-L-Glutamyl-L-cysteine => Glutathione. ATP + gamma-L-Glutamyl-L-cysteine + Glycine <=> ADP + Orthophosphate + Glutathione (R00497, EC 6.3.2.3). Catalysed by glutathione synthase: CFI10_11800, CFI10_17970.

Further reactions
* 5-Oxoproline => L-Glutamate. ATP + 5-Oxoproline + 2 H2O <=> ADP + Orthophosphate + L-Glutamate (R00251, EC 3.5.2.9). Catalysed by 5-oxoprolinase (ATP-hydrolysing) subunit A: CFI10_11900, CFI10_16490.
* NADPH + Glutathione disulfide => NADP+ + Glutathione. 2 Glutathione + NADP+ <=> Glutathione disulfide + NADPH + H+ (R00115, EC 1.8.1.7). Catalysed by glutathione reductase (NADPH): gor (CFI10_10710).
* Glutathione => Glutathione disulfide. Hydrogen peroxide + 2 Glutathione <=> Glutathione disulfide + 2 H2O (R00274, EC 1.11.1.9). Catalysed by glutathione peroxidase: CFI10_16385.
* Glutathione => Cys-Gly + L-Glutamate. Glutathione + H2O <=> Cys-Gly + L-Glutamate (R00494, EC 3.4.19.13). Catalysed by gamma-glutamyltranspeptidase / glutathione hydrolase: ggt (CFI10_00750).
* Cys-Gly => Glycine + L-Cysteine. Cys-Gly + H2O <=> L-Cysteine + Glycine (R00899, EC 3.4.11.1, 3.4.11.2). Catalysed by leucyl aminopeptidase: CFI10_14420; aminopeptidase N: CFI10_11965.
* Glutathione + L-Amino acid => (5-L-Glutamyl)-L-amino acid + Cys-Gly. Glutathione + L-Amino acid <=> Cys-Gly + (5-L-Glutamyl)-L-amino acid (R01262, EC 2.3.2.2). Catalysed by gamma-glutamyltranspeptidase / glutathione hydrolase: ggt.
* RX + Glutathione => R-S-Glutathione. RX + Glutathione <=> Halide + R-S-Glutathione (R03522, EC 2.5.1.18). Catalysed by glutathione S-transferase: CFI10_03495, CFI10_08145, CFI10_13075.
* R-S-Glutathione => R-S-Cysteinylglycine + L-Glutamate. R-S-Glutathione + H2O <=> R-S-Cysteinylglycine + L-Glutamate (R03916, EC 2.3.2.2). Catalysed by gamma-glutamyltranspeptidase / glutathione hydrolase: ggt.
* R-S-Cysteinylglycine => S-Substituted L-cysteine + Glycine. R-S-Cysteinylglycine + H2O <=> S-Substituted L-cysteine + Glycine (R04951, EC 3.4.11.1, 3.4.11.2). Catalysed by leucyl aminopeptidase: CFI10_14420; aminopeptidase N: CFI10_11965.
* Glutathione => Glutathione disulfide. 2 Glutathione + ROOH <=> Glutathione disulfide + H2O + ROH (R12578, EC 1.11.1.27). Catalysed by glutaredoxin/glutathione-dependent peroxiredoxin: CFI10_17870.
* NADP+ => NADPH. Isocitrate + NADP+ <=> 2-Oxoglutarate + CO2 + NADPH + H+ (R00267, EC 1.1.1.42). Catalysed by isocitrate dehydrogenase: CFI10_09180.
* Putrescine => Spermidine. S-Adenosylmethioninamine + Putrescine <=> 5'-Methylthioadenosine + Spermidine (R01920, EC 2.5.1.16). Catalysed by spermidine synthase: CFI10_10445.
* Cadaverine => Aminopropylcadaverine. S-Adenosylmethioninamine + Cadaverine <=> 5'-Methylthioadenosine + Aminopropylcadaverine (R08359, EC 2.5.1.16). Catalysed by spermidine synthase: CFI10_10445.

This pathway is Glutathione metabolism - Marinobacterium iners.
KEGG pathway mgeo00480
Class: Metabolism > Metabolism of other amino acids

Modules complete in this genome
* Glutathione biosynthesis, glutamate => glutathione (M00118)
